polyisoprenoid biosynthesis

Organism: Zea mays NC358
Source: MaizeGDB_E2P2_NC358 E2P2 pathway table (computationally predicted pathway/genome database)

Steps:
1. geranyl diphosphate + 3-methylbut-3-en-1-yl diphosphate => (2E,6E)-farnesyl diphosphate + diphosphate (EC 2.5.1.10; FPPSYN-RXN)
   enzyme: (2E,6E)-farnesyl diphosphate synthase, encoded by Zm00037ab107700, Zm00037ab156580, Zm00037ab329770, Zm00037ab346400, Zm00037ab365390
2. (2E,6E)-farnesyl diphosphate + 3-methylbut-3-en-1-yl diphosphate => 2-cis,6-trans,10-trans-geranylgeranyl diphosphate + diphosphate (EC 2.5.1; RXN0-5180)
   no enzyme is linked to this step in the database
3. a di-trans, poly-cis-polyisoprenyl diphosphate + 3-methylbut-3-en-1-yl diphosphate => diphosphate + a di-trans, poly-cis-polyisoprenyl diphosphate (EC 2.5.1; UPPSYN-RXN)
   no enzyme is linked to this step in the database
   follows step 1
4. an all-trans-polyisoprenyl diphosphate + 3-methylbut-3-en-1-yl diphosphate => an all-trans-polyisoprenyl diphosphate + diphosphate (EC 2.5.1; OPPSYN-RXN)
   no enzyme is linked to this step in the database
   follows step 1

Genes (5): Zm00037ab107700, Zm00037ab156580, Zm00037ab329770, Zm00037ab346400, Zm00037ab365390

Identifier: PWYQT-4449
Pathway class: Cofactor, Carrier, and Vitamin Biosynthesis
Linked pathways: geranyl diphosphate -> geranyl diphosphate biosynthesis; all-trans-nonaprenyl diphosphate -> plastoquinol-9 biosynthesis I

Summary (from the reference record of this pathway):
General Information: Polyisoprenoid alcohols, such as polyisoprenols, are ubiquitous (even though they can be minor components) in membranes of most living organisms from bacteria, plants and mammals. They are hydrophobic linear polymers, consisting of up to twenty isoprene residues or a hundred carbon atoms (or many more in plants especially), linked head-to-tail, with a hydroxy group at one end (α-residue) and a hydrogen atom at the other (ω-end). In, polyprenols the α-residue has a double bond, which distinguishes them from the a dolichols (or dihydropolyprenols) where the double bond in the α-residue is hydroxylated. Polyisoprenoid alcohols are further differentiated by the geometrical configuration of the double bonds into three subgroups: (i) ω-di-trans-poly-cis-α, ω-tri-trans-poly-cis-α (rubber) (both subgroups are represented by the a cis,trans-polyisoprenyl diphosphate branch of this pathway), and ω-all-trans-α (an all-trans-polyisoprenyl diphosphate branch). For many years, it was assumed that polyprenols were only present in bacteria and plants, especially photosynthetic tissues, whereas dolichols were found in mammals or yeasts, but it is now known that dolichols can also occur at low levels in bacteria and plants and polyprenols in animal cells. Within a given species, components of one chain-length may predominate, but other homologues are usually present. The chain length of the main polyisoprenoid alcohols varies from 11 isoprene units in eubacteria, to 16 or 17 in Drosophila, 15 and 16 in yeasts, 19 in hamsters and 20 in pigs and humans. In plants, the range is from 8 to 22 units, but some species of plant have an additional class of polyprenols with up to 5000 units (rubbers [PMID 10803889]). In tissues, polyisoprenoid alcohols can be present in the free form, esterified with acetate or fatty acids, phosphorylated or monoglycosylated phosphorylated (various forms), depending on species and tissue. In Arabidopsis and many other higher plants, one of the most common trans-polyisoprenol is all-trans-nonaprenyl diphosphate, which contains nine isoprene units and is essential in the biosynthesis of plant quinones, such as ubiquinone-9 (UQ-9) and plastoquinone-9 (PQ-9) [PMID 12437513]. Plastoquinone and ubiquinone are known to be major prenylquinones in plants. Plastoquinone is essential for photosynthetic electron transfer in the chloroplast and ubiquinone is essential for respiratory electron transfer in the mitochondrion. Both quinones have the isoprenylated tail in the quinone structure moiety and the length of the prenyl side chain differs between species. Most plants possess nine or 10 units of the isoprenoid side chain of plastoquinone and ubiquinone: Arabidopsis contains PQ-9 and UQ-9. Two polyprenyl diphosphate synthases catalyzing this reaction have been identified in Arabidopsis (SPS1 and SPS2). SPS1 was shown to catalyze the formation of a range of polyprenyl diphosphate products when incubated in the presence of isopentenyl diphosphate and (2E,6E)-farnesyl diphosphate or geranylgeranyl diphosphate [PMID 15653808].
